Entner-Doudoroff pathway in Saccharopolyspora gloriosae

Class: Carbohydrate metabolism. Proteins placed by automatic annotation (unreviewed entries).

Member: phosphogluconate dehydratase (EC 4.2.1.12). Genes: edd (BJ969_001287, A0A840NFW4)
  6-phospho-D-gluconate = 2-dehydro-3-deoxy-6-phospho-D-gluconate + H2O [RHEA:17277]
